XMP biosynthesis via salvage pathway in Thiomicrorhabdus xiamenensis

Class: Purine metabolism. Proteins placed by automatic annotation (unreviewed entries).

Sub-pathway: XMP from xanthine
Step 1 of 1: xanthine phosphoribosyltransferase (EC 2.4.2.22); hypoxanthine phosphoribosyltransferase (EC 2.4.2.8). Genes: gpt (HQN79_05405, A0A7D4TE10)
  XMP + diphosphate = xanthine + 5-phospho-alpha-D-ribose 1-diphosphate [RHEA:10800]
  IMP + diphosphate = hypoxanthine + 5-phospho-alpha-D-ribose 1-diphosphate [RHEA:17973]
  GMP + diphosphate = guanine + 5-phospho-alpha-D-ribose 1-diphosphate [RHEA:25424]
